NAD(+) biosynthesis in Candidatus Nitrospira inopinata

Class: Cofactor biosynthesis. Proteins placed by automatic annotation (unreviewed entries).

Sub-pathway: iminoaspartate from L-aspartate (oxidase route)
Step 1 of 1: L-aspartate oxidase (EC 1.4.3.16). Genes: nadB (NITINOP_1383, A0A0S4KVA7)
  L-aspartate + O2 = iminosuccinate + H2O2 [RHEA:25876]

Sub-pathway: nicotinate D-ribonucleotide from nicotinate
Step 1 of 1: nicotinate phosphoribosyltransferase (EC 6.3.4.21). Genes: pncB (NITINOP_0550, A0A0S4KSZ6)
  5-phospho-alpha-D-ribose 1-diphosphate + nicotinate + ATP + H2O = nicotinate beta-D-ribonucleotide + ADP + phosphate + diphosphate [RHEA:36163]

Sub-pathway: quinolinate from iminoaspartate
Step 1 of 1: quinolinate synthase (EC 2.5.1.72). Genes: nadA (NITINOP_1924, A0A0S4KUC1)
  iminosuccinate + dihydroxyacetone phosphate = quinolinate + phosphate + 2 H2O + H(+) [RHEA:25888]

Sub-pathway: nicotinate D-ribonucleotide from quinolinate
Step 1 of 1: nicotinate-nucleotide diphosphorylase (carboxylating) (EC 2.4.2.19). Genes: nadC (NITINOP_2729, A0A0S4KUD9)
  nicotinate beta-D-ribonucleotide + CO2 + diphosphate = quinolinate + 5-phospho-alpha-D-ribose 1-diphosphate + 2 H(+) [RHEA:12733]

Sub-pathway: deamido-NAD(+) from nicotinate D-ribonucleotide
Step 1 of 1: nicotinate-nucleotide adenylyltransferase (EC 2.7.7.18). Genes: nadD (NITINOP_3168, A0A0S4KUQ5)
  nicotinate beta-D-ribonucleotide + ATP + H(+) = deamido-NAD(+) + diphosphate [RHEA:22860]

Sub-pathway: NAD(+) from deamido-NAD(+) (L-Gln route)
Step 1 of 1: NAD(+) synthase (glutamine-hydrolyzing) (EC 6.3.5.1). Genes: nadE (NITINOP_1774, A0A0S4KTW6)
  deamido-NAD(+) + L-glutamine + ATP + H2O = L-glutamate + AMP + diphosphate + NAD(+) + H(+) [RHEA:24384]

Sub-pathway: NAD(+) from deamido-NAD(+) (ammonia route)
Step 1 of 1: NAD(+) synthase (EC 6.3.1.5). Genes: nadE (NITINOP_2397, A0A0S4KVH6)
  deamido-NAD(+) + NH4(+) + ATP = AMP + diphosphate + NAD(+) + H(+) [RHEA:21188]

Not placed at a step:
Other members. Genes: sdhA or nadB (NITINOP_0223, A0A0S4KN65)
